One subsystem of EMBL GEMs Marinimicrobium agarilyticum DSM 16975, a genome-scale metabolic model of Marinimicrobium agarilyticum DSM 16975: 7 reactions and 6 genes.
The model file names no subsystems; reactions are grouped by the subsystem or pathway that their identifiers have in BiGG, VMH, KEGG or MetaCyc, so a group may be only a fragment of its pathway.

1. Alpha amylase, EC 3.2.1.1
   Starch => Dextrin  (extracellular space)
   Genes: WP_084645751.1

2. Glyoxalate carboligase, EC 4.1.1.47
   2 Glyoxylate + H+ => CO2 + 2 Hydroxy 3 oxopropanoate  (cytosol)
   Genes: WP_027329083.1

3. 2 hydroxy 3 oxopropionate reductase  NAD, EC 1.1.1, 1.1.1.60
   (R)-Glycerate + NAD+ <=> H+ + NADH + 2 Hydroxy 3 oxopropanoate  (cytosol)

4. Alpha N arabinofuranosidase
   3 H2O + Alpha L Arabinan => 3 L-Arabinose  (extracellular space)
   Genes: WP_027330530.1

5. Maltodextrin glucosidase  dextrin
   2 H2O + Dextrin => 2 D-Glucose  (cytosol)
   Genes: WP_027330099.1

6. B phosphoglucomutase, EC 5.4.2.6
   Beta D glucose 6 phosphate <=> Beta D Glucose 1 phosphate  (cytosol)
   Genes: WP_051235554.1

7. Tartrate decarboxylase, EC 4.1.1.73
   H+ + L-tartrate => CO2 + (R)-Glycerate  (cytosol)
   Genes: WP_027330965.1

Subsystem: Carbohydrates and related molecules